Organism: Aegilops tauschii
Source: MapMan bin assignment (PLAZA 5.0)

Genes assigned to this bin (1):
- AET7Gv20391100

MapMan bin: RNA processing > organelle machinery > RNA modification > C-to-U RNA editing > PPR-type RNA editing factor activities > RNA editing factor (DYW7)
Identifier: 16.11.3.3.4.32
Parent bin: RNA processing > organelle machinery > RNA modification > C-to-U RNA editing > PPR-type RNA editing factor activities
